A pathway in Canis familiaris.

Steps of the pathway (the order is not curated; it follows the arrows of the diagram):
1. Sphingolipid => Ethanolamine (catalysed by SGPL1)
2. Ethanolamine + ADP => O-Phosphoethanolamine + ATP (catalysed by (ETNK1, ETNK2))
3. O-Phosphoethanolamine + CTP => CDP-Ethanolamine + PPi (catalysed by PCYT2)
4. CDP-Ethanolamine + AAG + DAG => Phosphatidylethanolamine + CMP (catalysed by CEPT1)
5. Phosphatidylethanolamine + SAM => Phosphatidylcholines + SAH (catalysed by PEMT; dashed line)
6. Phosphatidylethanolamine + L-Serine => Phosphatidylserine + Ethanolamine (catalysed by PTDSS2)
7. Phosphatidylcholines + L-Serine => Phosphatidylserine + Choline (catalysed by PTDSS1)
8. Phosphatidylserine => Phosphatidylethanolamine (catalysed by PISD)
9. Choline + ADP => Phosphocholine + ATP (catalysed by (CHKB, CHKA))
10. Phosphocholine + CTP => CDP-choline + PPi (catalysed by CHPT1)
11. CDP-choline + AAG + DAG => Phosphatidylcholines + CMP (catalysed by (PCYT1B, PCYT1A))

Gene products (14): PISD, CEPT1, PEMT, CHKB, SGPL1, PTDSS1, CHKA, PCYT1B, PCYT2, ETNK1, PCYT1A, ETNK2, CHPT1, PTDSS2

Small molecules: Ethanolamine, SAM, PPi, Phosphocholine, Sphingolipid, Phosphatidylserine, Phosphatidylethanolamine, SAH, CMP, ATP, Phosphatidylcholines, L-Serine, ADP, CDP-choline, Choline, O-Phosphoethanolamine, AAG, DAG, CDP-Ethanolamine, CTP

This is the pathway: Kennedy pathway from sphingolipids
Organism: Canis familiaris. WikiPathways WP3933.
This pathway was inferred from Mus musculus pathway "Kennedy pathway", WP1771 revision 79806, with a 92.0% conversion rate.
Classified as: lipid metabolic pathway; CDP-choline pathway of phosphatidylcholine biosynthesis; phospholipid metabolic pathway

The CDP-choline pathway, first identified by Eugene Kennedy in 1956, is the predominant mechanism by which mammalian cells synthesize phosphatidylcholine (PC) for incorporation into membranes or lipid-derived signalling molecules. The CDP-choline pathway on the left-hand side represents one half of what is known as the Kennedy pathway. The other half on the right-hand side is the CDP-ethanolamine pathway which is responsible for the biosynthesis of the phospholipid product phosphatidylethanolamine (PE).
Source: Wikipedia.

Notes on components:
- PPi: PPi=pyrophosphate
- DAG: DAG = diacylglycerol
References:
- Gibellini F et al. (2010) The Kennedy pathway--De novo synthesis of phosphatidylethanolamine and phosphatidylcholine. IUBMB Life. PMID 20503434
- Tavasoli M et al. (2020) Genetic Diseases of the Kennedy Pathway for Phospholipid Synthesis. J Biol Chem. PMID 33454021